Organism: Utricularia gibba
Source: MapMan bin assignment (PLAZA 5.0)

Genes assigned to this bin (3):
- unitig_0.g629
- unitig_0.g889
- unitig_749.g14059

MapMan bin: Redox homeostasis > thiol-based redox regulation > methionine sulfoxide reductase activities > methionine R-enantiomer sulfoxide reductase (MsrB)
Identifier: 10.4.4.2
Parent bin: Redox homeostasis > thiol-based redox regulation > methionine sulfoxide reductase activities
